Chorismate biosynthesis in Butyricicoccus pullicaecorum 1.2

Class: Metabolic intermediate biosynthesis. Proteins placed by automatic annotation (unreviewed entries).

Sub-pathway: chorismate from D-erythrose 4-phosphate and phosphoenolpyruvate
Step 2 of 7: 3-dehydroquinate synthase (EC 4.2.3.4). Genes: aroB (HMPREF1526_00138, R8W439)
  7-phospho-2-dehydro-3-deoxy-D-arabino-heptonate = 3-dehydroquinate + phosphate [RHEA:21968]
Step 3 of 7: 3-dehydroquinate dehydratase (EC 4.2.1.10). Genes: aroQ (HMPREF1526_01968, R8W294)
  3-dehydroquinate = 3-dehydroshikimate + H2O [RHEA:21096]
Step 4 of 7: shikimate dehydrogenase (NADP(+)) (EC 1.1.1.25); shikimate kinase (EC 2.7.1.71). Genes: aroE (HMPREF1526_00134, R8W3G1)
  shikimate + NADP(+) = 3-dehydroshikimate + NADPH + H(+) [RHEA:17737]
  shikimate + ATP = 3-phosphoshikimate + ADP + H(+) [RHEA:13121]
Step 6 of 7: 3-phosphoshikimate 1-carboxyvinyltransferase (EC 2.5.1.19). Genes: aroA (HMPREF1526_00135, R8W4K3)
  3-phosphoshikimate + phosphoenolpyruvate = 5-O-(1-carboxyvinyl)-3-phosphoshikimate + phosphate [RHEA:21256]
Step 7 of 7: chorismate synthase (EC 4.2.3.5). Genes: aroC (HMPREF1526_00137, R8W3P8)
  5-O-(1-carboxyvinyl)-3-phosphoshikimate = chorismate + phosphate [RHEA:21020]
